Biotin biosynthesis in Mycobacterium attenuatum

Class: Cofactor biosynthesis. Proteins placed by automatic annotation (unreviewed entries).

Sub-pathway: 7,8-diaminononanoate from 8-amino-7-oxononanoate (SAM route)
Step 1 of 1: adenosylmethionine--8-amino-7-oxononanoate transaminase (EC 2.6.1.62). Genes: bioA (LAUMK136_02457, A0A498Q1J7)
  (8S)-8-amino-7-oxononanoate + S-adenosyl-L-methionine = S-adenosyl-4-methylsulfanyl-2-oxobutanoate + (7R,8S)-7,8-diammoniononanoate [RHEA:16861]

Sub-pathway: biotin from 7,8-diaminononanoate
Step 1 of 2: dethiobiotin synthase (EC 6.3.3.3). Genes: bioD (LAUMK136_02459, A0A498PXE8)
  (7R,8S)-7,8-diammoniononanoate + CO2 + ATP = (4R,5S)-dethiobiotin + ADP + phosphate + 3 H(+) [RHEA:15805]
Step 2 of 2: biotin synthase (EC 2.8.1.6). Genes: bioB_2 (LAUMK136_02464, A0A498Q277), bioB_1 (LAUMK136_03027, A0A498Q4C2)
  (4R,5S)-dethiobiotin + (sulfur carrier)-SH + 2 reduced [2Fe-2S]-[ferredoxin] + 2 S-adenosyl-L-methionine = (sulfur carrier)-H + biotin + 2 5'-deoxyadenosine + 2 L-methionine + 2 oxidized [2Fe-2S]-[ferredoxin] [RHEA:22060]
